Organism: Sequoiadendron giganteum
Source: MapMan bin assignment (PLAZA 5.0)

Genes assigned to this bin (2):
- SEGI_10331
- SEGI_23934

MapMan bin: Photosynthesis > photophosphorylation > photosystem II > LHC-II complex > component LHCb1/2/3
Identifier: 1.1.1.1.1
Parent bin: Photosynthesis > photophosphorylation > photosystem II > LHC-II complex
